L-tryptophan biosynthesis in Genlisea aurea

Class: Amino-acid biosynthesis. Proteins placed by automatic annotation (unreviewed entries).

Sub-pathway: L-tryptophan from chorismate
Step 4 of 5: indole-3-glycerol-phosphate synthase (EC 4.1.1.48). Genes: M569_10971 (S8DV77)
  1-(2-carboxyphenylamino)-1-deoxy-D-ribulose 5-phosphate + H(+) = (1S,2R)-1-C-(indol-3-yl)glycerol 3-phosphate + CO2 + H2O [RHEA:23476]
Step 5 of 5: tryptophan synthase (EC 4.2.1.20). Genes: M569_15021 (S8BZC7), M569_06577 (S8CTI3)
  (1S,2R)-1-C-(indol-3-yl)glycerol 3-phosphate + L-serine = D-glyceraldehyde 3-phosphate + L-tryptophan + H2O [RHEA:10532]

Not placed at a step:
Other members. Genes: M569_01194 (S8D1B0), M569_14029 (S8DD84), M569_05760 (S8E953)
